Phospholipid metabolism in Methyloceanibacter marginalis

Class: Lipid metabolism. Proteins placed by automatic annotation (unreviewed entries).

Member: phosphate acyltransferase (EC 2.3.1.274). Genes: plsX (AUC71_06695, A0A1E3WDX8)
  a fatty acyl-[ACP] + phosphate = an acyl phosphate + holo-[ACP] [RHEA:42292]
